Pathway: Citrate cycle (TCA cycle) - Roseimaritima multifibrata
KEGG pathway rml00020
Organism: Roseimaritima multifibrata (Prokaryotes > Bacteria > Planctomycetota > Roseimaritima)
Genes are placed on KEGG's reference pathway by orthology. The organism may not use every step.
Class: Metabolism > Carbohydrate metabolism

The citrate cycle (TCA cycle, Krebs cycle) is an important aerobic pathway for the final steps of the oxidation of carbohydrates and fatty acids. The cycle starts with acetyl-CoA, the activated form of acetate, derived from glycolysis and pyruvate oxidation for carbohydrates and from beta oxidation of fatty acids. The two-carbon acetyl group in acetyl-CoA is transferred to the four-carbon compound of oxaloacetate to form the six-carbon compound of citrate. In a series of reactions two carbons in citrate are oxidized to CO2 and the reaction pathway supplies NADH for use in the oxidative phosphorylation and other metabolic processes. The pathway also supplies important precursor metabolites including 2-oxoglutarate. At the end of the cycle the remaining four-carbon part is transformed back to oxaloacetate. According to the genome sequence data, many organisms seem to lack genes for the full cycle, but contain genes for specific segments.

[Citrate cycle (TCA cycle, Krebs cycle) (module M00009, complete in this genome)]
(1) Acetyl-CoA + Oxaloacetate <=> Citrate. Citrate + CoA <=> Acetyl-CoA + H2O + Oxaloacetate (R00351, EC 2.3.3.1). Catalysed by citrate synthase: gltA2 (FF011L_40800).
(2) Citrate <=> Isocitrate. Citrate <=> cis-Aconitate + H2O (R01325, EC 4.2.1.3). Catalysed by aconitate hydratase: acn (FF011L_15670). Then: Isocitrate <=> cis-Aconitate + H2O (R01900, EC 4.2.1.3). Catalysed by aconitate hydratase: acn. Alternatively: Citrate <=> Isocitrate (R01324, EC 4.2.1.3). Catalysed by aconitate hydratase: acn.
(3) Isocitrate => 2-Oxoglutarate. Isocitrate + NADP+ <=> Oxalosuccinate + NADPH + H+ (R01899, EC 1.1.1.42). Catalysed by isocitrate dehydrogenase: icd (FF011L_08300). Then: Oxalosuccinate <=> 2-Oxoglutarate + CO2 (R00268, EC 1.1.1.42). Catalysed by isocitrate dehydrogenase: icd. Alternatively: Isocitrate + NADP+ <=> 2-Oxoglutarate + CO2 + NADPH + H+ (R00267, EC 1.1.1.42). Catalysed by isocitrate dehydrogenase: icd.
(4) 2-Oxoglutarate + Enzyme N6-(lipoyl)lysine => [Dihydrolipoyllysine-residue succinyltransferase] S-succinyldihydrolipoyllysine. 2-Oxoglutarate + Thiamin diphosphate <=> 3-Carboxy-1-hydroxypropyl-ThPP + CO2 (R00621, EC 1.2.4.2). Catalysed by 2-oxoglutarate dehydrogenase E1 component: sucA (FF011L_10780). Then: 3-Carboxy-1-hydroxypropyl-ThPP + Enzyme N6-(lipoyl)lysine <=> [Dihydrolipoyllysine-residue succinyltransferase] S-succinyldihydrolipoyllysine + Thiamin diphosphate (R03316, EC 1.2.4.2). Catalysed by 2-oxoglutarate dehydrogenase E1 component: sucA. Alternatively: 2-Oxoglutarate + Enzyme N6-(lipoyl)lysine <=> [Dihydrolipoyllysine-residue succinyltransferase] S-succinyldihydrolipoyllysine + CO2 (R01700, EC 1.2.4.2). Catalysed by 2-oxoglutarate dehydrogenase E1 component: sucA.
(5) [Dihydrolipoyllysine-residue succinyltransferase] S-succinyldihydrolipoyllysine <=> Succinyl-CoA + Enzyme N6-(dihydrolipoyl)lysine. Succinyl-CoA + Enzyme N6-(dihydrolipoyl)lysine <=> CoA + [Dihydrolipoyllysine-residue succinyltransferase] S-succinyldihydrolipoyllysine (R02570, EC 2.3.1.61). Catalysed by 2-oxoglutarate dehydrogenase E2 component (dihydrolipoamide succinyltransferase): sucB (FF011L_15240).
(6) Enzyme N6-(dihydrolipoyl)lysine <=> Enzyme N6-(lipoyl)lysine. Enzyme N6-(dihydrolipoyl)lysine + NAD+ <=> Enzyme N6-(lipoyl)lysine + NADH + H+ (R07618, EC 1.8.1.4). Catalysed by dihydrolipoyl dehydrogenase: lpdA (FF011L_36060), lpd (FF011L_52670).
- Alternative to steps 4-5: 2-Oxoglutarate <=> Succinyl-CoA. 2 Reduced ferredoxin + Succinyl-CoA + CO2 + 2 H+ <=> 2 Oxidized ferredoxin + 2-Oxoglutarate + CoA (R01197, EC 1.2.7.11, 1.2.7.3). Catalysed by 2-oxoglutarate/2-oxoacid ferredoxin oxidoreductase subunit alpha: korA (FF011L_42090); 2-oxoglutarate/2-oxoacid ferredoxin oxidoreductase subunit beta: korB (FF011L_42100).
(7) Succinyl-CoA <=> Succinate. ATP + Succinate + CoA <=> ADP + Orthophosphate + Succinyl-CoA (R00405, EC 6.2.1.5). Catalysed by succinyl-CoA synthetase alpha subunit: sucD_2 (FF011L_44970); succinyl-CoA synthetase beta subunit: sucC (FF011L_44960).
(8) Succinate <=> Fumarate. Quinone + Succinate <=> Hydroquinone + Fumarate (R02164, EC 1.3.5.1). Catalysed by succinate dehydrogenase flavoprotein subunit: frdA (FF011L_15270); succinate dehydrogenase iron-sulfur subunit: frdB_2 (FF011L_36150), frdB_1 (FF011L_15280); succinate dehydrogenase cytochrome b subunit: sdhC (FF011L_15260).
(9) Fumarate <=> (S)-Malate. (S)-Malate <=> Fumarate + H2O (R01082, EC 4.2.1.2). Catalysed by fumarate hydratase, class II: fumC (FF011L_43890).
(10) (S)-Malate <=> Oxaloacetate. (S)-Malate + NAD+ <=> Oxaloacetate + NADH + H+ (R00342, EC 1.1.1.37). Catalysed by malate dehydrogenase: mdh_2 (FF011L_40230).

[Pyruvate oxidation, pyruvate => acetyl-CoA (module M00307, complete in this genome)]
(1) Pyruvate + Thiamin diphosphate => 2-(alpha-Hydroxyethyl)thiamine diphosphate. Pyruvate + Thiamin diphosphate <=> 2-(alpha-Hydroxyethyl)thiamine diphosphate + CO2 (R00014, EC 1.2.4.1). Catalysed by pyruvate dehydrogenase E1 component: aceE_1 (FF011L_04370), aceE_2 (FF011L_11030).
(2) 2-(alpha-Hydroxyethyl)thiamine diphosphate + Enzyme N6-(lipoyl)lysine <=> [Dihydrolipoyllysine-residue acetyltransferase] S-acetyldihydrolipoyllysine + Thiamin diphosphate (R03270, EC 1.2.4.1). Catalysed by pyruvate dehydrogenase E1 component: aceE_1, aceE_2.
(3) [Dihydrolipoyllysine-residue acetyltransferase] S-acetyldihydrolipoyllysine <=> Acetyl-CoA + Enzyme N6-(dihydrolipoyl)lysine. Acetyl-CoA + Enzyme N6-(dihydrolipoyl)lysine <=> CoA + [Dihydrolipoyllysine-residue acetyltransferase] S-acetyldihydrolipoyllysine (R02569, EC 2.3.1.12). Catalysed by pyruvate dehydrogenase E2 component (dihydrolipoyllysine-residue acetyltransferase): pdhC (FF011L_11040).
- Alternative to steps 1-3: Pyruvate => Acetyl-CoA. Pyruvate + CoA + NAD+ <=> Acetyl-CoA + CO2 + NADH + H+ (R00209, EC 1.2.1.104). Catalysed by pyruvate dehydrogenase E1 component: aceE_1, aceE_2; dihydrolipoyl dehydrogenase: lpdA, lpd; pyruvate dehydrogenase E2 component (dihydrolipoyllysine-residue acetyltransferase): pdhC. Alternatively: 2 Reduced ferredoxin + Acetyl-CoA + CO2 + 2 H+ <=> 2 Oxidized ferredoxin + Pyruvate + CoA (R01196, EC 1.2.7.11). Catalysed by 2-oxoglutarate/2-oxoacid ferredoxin oxidoreductase subunit alpha: korA; 2-oxoglutarate/2-oxoacid ferredoxin oxidoreductase subunit beta: korB.
(4) Enzyme N6-(dihydrolipoyl)lysine <=> Enzyme N6-(lipoyl)lysine. Reaction R07618 (lpdA, lpd), as in step 6 of module M00009.

[Further reactions]
- Oxaloacetate => Phosphoenolpyruvate. ATP + Oxaloacetate <=> ADP + Phosphoenolpyruvate + CO2 (R00341, EC 4.1.1.49). Catalysed by phosphoenolpyruvate carboxykinase (ATP): pckA (FF011L_18850).
- Pyruvate => Oxaloacetate. ATP + Pyruvate + HCO3- <=> ADP + Orthophosphate + Oxaloacetate (R00344, EC 6.4.1.1). Catalysed by pyruvate carboxylase: cfiB (FF011L_43710).

[Compounds on the reference map, across all species]
Pyruvate; Acetyl-CoA; 2-Oxoglutarate; Oxaloacetate; Succinate; Thiamin diphosphate; Phosphoenolpyruvate; Succinyl-CoA; Fumarate; (S)-Malate; Citrate; Isocitrate; cis-Aconitate; 2-(alpha-Hydroxyethyl)thiamine diphosphate; Oxalosuccinate; 3-Carboxy-1-hydroxypropyl-ThPP; Enzyme N6-(lipoyl)lysine; Enzyme N6-(dihydrolipoyl)lysine; [Dihydrolipoyllysine-residue succinyltransferase] S-succinyldihydrolipoyllysine; [Dihydrolipoyllysine-residue acetyltransferase] S-acetyldihydrolipoyllysine

[Modules complete in this genome]
- Citrate cycle, first carbon oxidation, oxaloacetate => 2-oxoglutarate (M00010)
- Citrate cycle, second carbon oxidation, 2-oxoglutarate => oxaloacetate (M00011)
- Gluconeogenesis, oxaloacetate => fructose-6P (M00003)
- Citrate cycle (TCA cycle, Krebs cycle) (M00009)
- Pyruvate oxidation, pyruvate => acetyl-CoA (M00307)

[Related pathways]
- Glycolysis / Gluconeogenesis; Ascorbate and aldarate metabolism; Fatty acid biosynthesis; Fatty acid degradation; Oxidative phosphorylation; Arginine biosynthesis; Alanine, aspartate and glutamate metabolism; Valine, leucine and isoleucine degradation; Tyrosine metabolism; D-Amino acid metabolism; Glyoxylate and dicarboxylate metabolism
